# RNA processing > organelle machinery > ribonuclease activities > endoribonuclease (MNU)

Organism: Phyllostachys edulis
Source: MapMan bin assignment (PLAZA 5.0)

Genes assigned to this bin (2):
- PH02Gene22668
- PH02Gene26462

Identifier: 16.11.1.7
Parent bin: RNA processing > organelle machinery > ribonuclease activities
